UMP biosynthesis via de novo pathway in Crucibulum laeve

Class: Pyrimidine metabolism. Proteins placed by automatic annotation (unreviewed entries).

Sub-pathway: (S)-dihydroorotate from bicarbonate
Step 2 of 3: aspartate carbamoyltransferase (EC 2.1.3.2); carbamoyl-phosphate synthase (glutamine-hydrolyzing) (EC 6.3.5.5); carbamoyl-phosphate synthase (ammonia) (EC 6.3.4.16); glutaminase (EC 3.5.1.2). Genes: BDQ12DRAFT_735548 (A0A5C3MB99)
  carbamoyl phosphate + L-aspartate = N-carbamoyl-L-aspartate + phosphate + H(+) [RHEA:20013]
  hydrogencarbonate + L-glutamine + 2 ATP + H2O = carbamoyl phosphate + L-glutamate + 2 ADP + phosphate + 2 H(+) [RHEA:18633]
  hydrogencarbonate + NH4(+) + 2 ATP = carbamoyl phosphate + 2 ADP + phosphate + 2 H(+) [RHEA:18029]
  L-glutamine + H2O = L-glutamate + NH4(+) [RHEA:15889]

Sub-pathway: orotate from (S)-dihydroorotate (quinone route)
Step 1 of 1: dihydroorotate dehydrogenase (quinone) (EC 1.3.5.2). Genes: BDQ12DRAFT_681596 (A0A5C3MFQ2)
  (S)-dihydroorotate + a quinone = orotate + a quinol [RHEA:30187]

Sub-pathway: UMP from orotate
Step 2 of 2: orotidine-5'-phosphate decarboxylase (EC 4.1.1.23). Genes: BDQ12DRAFT_674983 (A0A5C3MEV3)
  orotidine 5'-phosphate + H(+) = UMP + CO2 [RHEA:11596]

Not placed at a step:
Other members. Genes: BDQ12DRAFT_732972 (A0A5C3MAB8), BDQ12DRAFT_674588 (A0A5C3MF05), BDQ12DRAFT_625968 (A0A5C3MIB6)
